A KEGG organism pathway
Organism: Thalassotalea nanhaiensis (Prokaryotes > Bacteria > other Gammaproteobacteria > Thalassotalea)
The steps and any description are KEGG's general ones. This genome's genes are matched to them by orthology.
Only part of this genome's gene assignments is listed here.

## Reactions
  1D-myo-Inositol 3-phosphate => myo-Inositol. 1D-myo-Inositol 3-phosphate + H2O <=> myo-Inositol + Orthophosphate (R01187, EC 3.1.3.25). Catalysed by myo-inositol-1(or 4)-monophosphatase: suhB (RI845_04760).
  Inositol 1-phosphate => myo-Inositol. Inositol 1-phosphate + H2O <=> myo-Inositol + Orthophosphate (R01185, EC 3.1.3.25). Catalysed by myo-inositol-1(or 4)-monophosphatase: suhB.
  3-Oxopropanoate => Acetyl-CoA. 3-Oxopropanoate + CoA + NAD+ <=> Acetyl-CoA + CO2 + NADH + H+ (R00705, EC 1.2.1.18, 1.2.1.27). Catalysed by malonate-semialdehyde dehydrogenase (acetylating) / methylmalonate-semialdehyde dehydrogenase: RI845_01480.
  3-Oxopropanoate => Acetyl-CoA. 3-Oxopropanoate + CoA + NADP+ <=> Acetyl-CoA + CO2 + NADPH + H+ (R00706, EC 1.2.1.18). Catalysed by malonate-semialdehyde dehydrogenase (acetylating) / methylmalonate-semialdehyde dehydrogenase: RI845_01480.
  Glycerone phosphate => D-Glyceraldehyde 3-phosphate. D-Glyceraldehyde 3-phosphate <=> Glycerone phosphate (R01015, EC 5.3.1.1). Catalysed by triosephosphate isomerase (TIM): tpiA (RI845_07330).
  myo-Inositol 4-phosphate => myo-Inositol. myo-Inositol 4-phosphate + H2O <=> myo-Inositol + Orthophosphate (R01186, EC 3.1.3.25). Catalysed by myo-inositol-1(or 4)-monophosphatase: suhB.

The pathway described above: Inositol phosphate metabolism - Thalassotalea nanhaiensis
KEGG pathway tnn00562
Class: Metabolism > Carbohydrate metabolism
